One subsystem of AGORA2 Helicobacter rodentium ATCC 700285, a genome-scale metabolic model of Helicobacter rodentium ATCC 700285, version 2.01: 7 reactions and 7 genes.
Reactions are grouped by the subsystem they have in other AGORA2 strains.

- L-alanine <=> D-alanine in the cytoplasm. Alanine Racemase (EC 5.1.1.1), encoded by BS85_RS0105585. Rhea 20252; KEGG R00401; MetaNetX MNXR95693.
- 2 D-alanine + ATP => ADP + D-Alanyl-D-alanine + proton + hydrogenphosphate in the cytoplasm. D-alanine--D-alanine ligase (EC 6.3.2.4), no gene assigned. MetaNetX MNXR614.
- L-aspartate + ATP + L-citrulline => AMP + N(omega)-(L-Arginino)succinate + proton + Diphosphate in the cytoplasm. Argininosuccinate Synthase (EC 6.3.4.5), encoded by BS85_RS0102870. Rhea 10935; KEGG R01954; MetaNetX MNXR95949.
- N(omega)-(L-Arginino)succinate <=> L-arginine + Fumarate in the cytoplasm. Argininosuccinate Lyase (EC 4.3.2.1), encoded by argH. Rhea 24023; KEGG R01086; MetaNetX MNXR95948.
- L-aspartate + ATP + L-glutamine + Water => AMP + L-asparagine + L-glutamate + proton + Diphosphate in the cytoplasm. Asparagine Synthase (Glutamine-Hydrolysing) (EC 6.3.5.4), encoded by asnB or asnB. Rhea 12231; KEGG R00578; MetaNetX MNXR96059.
- 2-Oxoglutarate + L-aspartate <=> L-glutamate + Oxaloacetate in the cytoplasm. Aspartate Transaminase (EC 2.6.1.1), encoded by BS85_RS0100135 or BS85_RS0107035. Rhea 21827; KEGG R00355; MetaNetX MNXR96079.
- L-aspartate => Fumarate + Ammonium in the cytoplasm. L-aspartase (EC 4.3.1.1), encoded by BS85_RS0108320. Rhea 16604; KEGG R00490; MetaNetX MNXR96099.

Subsystem: Alanine and aspartate metabolism